Pathway: Pyruvate metabolism - Thalassospira lucentensis
KEGG pathway tlu00620
Organism: Thalassospira lucentensis (Prokaryotes > Bacteria > Alphaproteobacteria > Thalassospira)
The steps and any description are KEGG's general ones. This genome's genes are matched to them by orthology.
Class: Metabolism > Carbohydrate metabolism

Pyruvate oxidation, pyruvate => acetyl-CoA (module M00307, complete in this genome):
Step 1: Pyruvate + Thiamin diphosphate => 2-(alpha-Hydroxyethyl)thiamine diphosphate. Pyruvate + Thiamin diphosphate <=> 2-(alpha-Hydroxyethyl)thiamine diphosphate + CO2 (R00014, EC 1.2.4.1). Catalysed by pyruvate dehydrogenase E1 component subunit alpha: pdhA (R1T41_18880); pyruvate dehydrogenase E1 component subunit beta: R1T41_18875; pyruvate dehydrogenase E1 component: R1T41_05715.
Step 2: 2-(alpha-Hydroxyethyl)thiamine diphosphate + Enzyme N6-(lipoyl)lysine <=> [Dihydrolipoyllysine-residue acetyltransferase] S-acetyldihydrolipoyllysine + Thiamin diphosphate (R03270, EC 1.2.4.1). Catalysed by pyruvate dehydrogenase E1 component subunit alpha: pdhA; pyruvate dehydrogenase E1 component subunit beta: R1T41_18875; pyruvate dehydrogenase E1 component: R1T41_05715.
Step 3: [Dihydrolipoyllysine-residue acetyltransferase] S-acetyldihydrolipoyllysine <=> Acetyl-CoA + Enzyme N6-(dihydrolipoyl)lysine. Acetyl-CoA + Enzyme N6-(dihydrolipoyl)lysine <=> CoA + [Dihydrolipoyllysine-residue acetyltransferase] S-acetyldihydrolipoyllysine (R02569, EC 2.3.1.12). Catalysed by pyruvate dehydrogenase E2 component (dihydrolipoyllysine-residue acetyltransferase): R1T41_18870.
  Alternative to steps 1-3: Pyruvate => Acetyl-CoA. Pyruvate + CoA + NAD+ <=> Acetyl-CoA + CO2 + NADH + H+ (R00209, EC 1.2.1.104). Catalysed by pyruvate dehydrogenase E1 component subunit alpha: pdhA; pyruvate dehydrogenase E1 component subunit beta: R1T41_18875; pyruvate dehydrogenase E1 component: R1T41_05715; dihydrolipoyl dehydrogenase: lpdA (R1T41_09680), lpdA (R1T41_18865); pyruvate dehydrogenase E2 component (dihydrolipoyllysine-residue acetyltransferase): R1T41_18870.
Step 4: Enzyme N6-(dihydrolipoyl)lysine <=> Enzyme N6-(lipoyl)lysine. Enzyme N6-(dihydrolipoyl)lysine + NAD+ <=> Enzyme N6-(lipoyl)lysine + NADH + H+ (R07618, EC 1.8.1.4). Catalysed by dihydrolipoyl dehydrogenase: lpdA.

CAM (Crassulacean acid metabolism), light (module M00169, complete in this genome):
Step 1: (S)-Malate <=> Pyruvate + CO2. (S)-Malate + NADP+ <=> Pyruvate + CO2 + NADPH + H+ (R00216, EC 1.1.1.40). Catalysed by malate dehydrogenase (oxaloacetate-decarboxylating)(NADP+): R1T41_07460, R1T41_11365.
Step 2: Pyruvate <=> Phosphoenolpyruvate. ATP + Pyruvate + Orthophosphate <=> AMP + Phosphoenolpyruvate + Diphosphate (R00206, EC 2.7.9.1). Catalysed by pyruvate, orthophosphate dikinase: ppdK (R1T41_02865).

Further reactions:
  Oxaloacetate <=> (S)-Malate. (S)-Malate + NAD+ <=> Oxaloacetate + NADH + H+ (R00342, EC 1.1.1.37). Catalysed by malate dehydrogenase: mdh (R1T41_09705).
  Phosphoenolpyruvate => Pyruvate. ATP + Pyruvate <=> ADP + Phosphoenolpyruvate (R00200, EC 2.7.1.40). Catalysed by pyruvate kinase: pyk (R1T41_16300).
  Acetyl phosphate => Acetate. Acetyl phosphate + H2O <=> Acetate + Orthophosphate (R00317, EC 3.6.1.7). Catalysed by acylphosphatase: R1T41_14820.
  Acetate <=> Acetyl adenylate. ATP + Acetate <=> Diphosphate + Acetyl adenylate (R00316, EC 6.2.1.1). Catalysed by acetyl-CoA synthetase: R1T41_06400, acs (R1T41_08765).
  Acetyl adenylate <=> Acetyl-CoA. Acetyl adenylate + CoA <=> AMP + Acetyl-CoA (R00236, EC 6.2.1.1). Catalysed by acetyl-CoA synthetase: R1T41_06400, acs.
  Acetyl-CoA => Acetoacetyl-CoA. 2 Acetyl-CoA <=> CoA + Acetoacetyl-CoA (R00238, EC 2.3.1.9). Catalysed by acetyl-CoA C-acetyltransferase: R1T41_04225, R1T41_06065.
  Acetyl-CoA => (S)-Malate. (S)-Malate + CoA <=> Acetyl-CoA + H2O + Glyoxylate (R00472, EC 2.3.3.9). Catalysed by malate synthase: R1T41_09525.
  Pyruvate => Oxaloacetate. ATP + Pyruvate + HCO3- <=> ADP + Orthophosphate + Oxaloacetate (R00344, EC 6.4.1.1). Catalysed by pyruvate carboxylase: pyc (R1T41_05425).
  Acetyl-CoA => Malonyl-CoA. ATP + Acetyl-CoA + HCO3- <=> ADP + Orthophosphate + Malonyl-CoA (R00742, EC 6.4.1.2). Catalysed by acetyl-CoA carboxylase, biotin carboxylase subunit: accC (R1T41_20925); acetyl-CoA carboxylase carboxyl transferase subunit alpha: R1T41_11265; acetyl-CoA carboxylase carboxyl transferase subunit beta: accD (R1T41_07190); acetyl-CoA carboxylase biotin carboxyl carrier protein: accB (R1T41_20920).
  Acetyl-CoA => alpha-Isopropylmalate. alpha-Isopropylmalate + CoA <=> Acetyl-CoA + 3-Methyl-2-oxobutanoic acid + H2O (R01213, EC 2.3.3.13). Catalysed by 2-isopropylmalate synthase: cimA (R1T41_12090), R1T41_14015.
  (R)-Lactate => Pyruvate. (R)-Lactate + 2 Ferricytochrome c <=> Pyruvate + 2 Ferrocytochrome c + 2 H+ (R00197, EC 1.1.2.4). Catalysed by D-lactate dehydrogenase (cytochrome): R1T41_03070.
  Oxaloacetate <=> Phosphoenolpyruvate. ATP + Oxaloacetate <=> ADP + Phosphoenolpyruvate + CO2 (R00341, EC 4.1.1.49). Catalysed by phosphoenolpyruvate carboxykinase (ATP): R1T41_09145.
  Phosphoenolpyruvate => Pyruvate. Nucleoside triphosphate + Pyruvate <=> NDP + Phosphoenolpyruvate (R02320, EC 2.7.1.40). Catalysed by pyruvate kinase: pyk.
  (S)-Malate <=> Fumarate. (S)-Malate <=> Fumarate + H2O (R01082, EC 4.2.1.2). Catalysed by fumarate hydratase, class II: fumC (R1T41_11830).
  (S)-Lactate => Pyruvate. (S)-Lactate + 2 Ferricytochrome c <=> Pyruvate + 2 Ferrocytochrome c + 2 H+ (R00196, EC 1.1.2.3). Catalysed by L-lactate dehydrogenase (cytochrome): R1T41_16385.
  Acetaldehyde <=> Acetate. Acetaldehyde + NAD+ + H2O <=> Acetate + NADH + H+ (R00710, EC 1.2.1.3). Catalysed by aldehyde dehydrogenase (NAD+): R1T41_04760, R1T41_04935, R1T41_18660.
  Acetaldehyde <=> Acetate. Acetaldehyde + NADP+ + H2O <=> Acetate + NADPH + H+ (R00711, EC 1.2.1.-). Catalysed by aldehyde dehydrogenase: adh (R1T41_21645).
  Ethanol <=> Acetaldehyde. Ethanol + NAD+ <=> Acetaldehyde + NADH + H+ (R00754, EC 1.1.1.1). Catalysed by alcohol dehydrogenase: R1T41_03980; S-(hydroxymethyl)glutathione dehydrogenase / alcohol dehydrogenase: R1T41_05745; alcohol dehydrogenase, propanol-preferring: R1T41_03980, adhP (R1T41_20820).
  (R)-S-Lactoylglutathione => (R)-Lactate. (R)-S-Lactoylglutathione + H2O <=> Glutathione + (R)-Lactate (R01736, EC 3.1.2.6). Catalysed by hydroxyacylglutathione hydrolase: gloB (R1T41_04175).
  (R)-Lactaldehyde <=> Methylglyoxal. (R)-Lactaldehyde + NAD+ <=> Methylglyoxal + NADH + H+ (R02527, EC 1.1.1.79). Catalysed by glyoxylate/hydroxypyruvate reductase: R1T41_07835.
  (R)-S-Lactoylglutathione <=> Methylglyoxal. (R)-S-Lactoylglutathione <=> Glutathione + Methylglyoxal (R02530, EC 4.4.1.5). Catalysed by lactoylglutathione lyase: R1T41_18970.

Compounds on the reference map, across all species:
Pyruvate; Acetyl-CoA; Acetate; Oxaloacetate; Succinate; Formate; Thiamin diphosphate; Phosphoenolpyruvate; Malonyl-CoA; Acetaldehyde; Fumarate; (S)-Malate; (S)-Lactate; Acetyl phosphate; (R)-Lactate; Acetoacetyl-CoA; (S)-Lactaldehyde; Ethanol; Methylglyoxal; (R)-Lactaldehyde; (R)-2-Hydroxybutane-1,2,4-tricarboxylate; (R)-2-Ethylmalate; alpha-Isopropylmalate; Acetylenedicarboxylate; (R)-S-Lactoylglutathione; 2-Hydroxyethylenedicarboxylate; 2-(alpha-Hydroxyethyl)thiamine diphosphate; Acetyl adenylate; 2-Propylmalate; Enzyme N6-(lipoyl)lysine; Enzyme N6-(dihydrolipoyl)lysine; [Dihydrolipoyllysine-residue acetyltransferase] S-acetyldihydrolipoyllysine

Modules complete in this genome:
  Pyruvate oxidation, pyruvate => acetyl-CoA (M00307)
  CAM (Crassulacean acid metabolism), light (M00169)

Related pathways:
  Glycolysis / Gluconeogenesis; Citrate cycle (TCA cycle); Fatty acid biosynthesis; Alanine, aspartate and glutamate metabolism; Glycine, serine and threonine metabolism; Valine, leucine and isoleucine biosynthesis; Lysine biosynthesis; Glyoxylate and dicarboxylate metabolism; Propanoate metabolism; Butanoate metabolism; Nicotinate and nicotinamide metabolism
